PpGpp biosynthesis in Labedaea rhizosphaerae

Class: Purine metabolism. Proteins placed by automatic annotation (unreviewed entries).

Sub-pathway: ppGpp from GTP
Step 1 of 2: GTP diphosphokinase (EC 2.7.6.5). Genes: EV186_1021172 (A0A4R6SHL9)
  GTP + ATP = guanosine 3'-diphosphate 5'-triphosphate + AMP [RHEA:22088]
